# Glutathione metabolism - Acinetobacter vivianii
KEGG pathway aviv00480
Organism: Acinetobacter vivianii (Prokaryotes > Bacteria > other Gammaproteobacteria > Acinetobacter)
Projected from a reference pathway through KEGG orthologs, so not all of it need apply to this organism.
Class: Metabolism > Metabolism of other amino acids

[Glutathione biosynthesis, glutamate => glutathione (module M00118, complete in this genome)]
1) L-Glutamate => gamma-L-Glutamyl-L-cysteine. ATP + L-Glutamate + L-Cysteine <=> ADP + Orthophosphate + gamma-L-Glutamyl-L-cysteine (R00894, EC 6.3.2.2). Catalysed by glutamate---cysteine ligase: gshA (LF296_00530).
2) gamma-L-Glutamyl-L-cysteine => Glutathione. ATP + gamma-L-Glutamyl-L-cysteine + Glycine <=> ADP + Orthophosphate + Glutathione (R00497, EC 6.3.2.3). Catalysed by glutathione synthase: gshB (LF296_00735).

[Further reactions]
- 5-Oxoproline => L-Glutamate. ATP + 5-Oxoproline + 2 H2O <=> ADP + Orthophosphate + L-Glutamate (R00251, EC 3.5.2.9). Catalysed by 5-oxoprolinase (ATP-hydrolysing) subunit A: LF296_12180.
- NADPH + Glutathione disulfide => NADP+ + Glutathione. 2 Glutathione + NADP+ <=> Glutathione disulfide + NADPH + H+ (R00115, EC 1.8.1.7). Catalysed by glutathione reductase (NADPH): gorA (LF296_08195).
- Glutathione => Glutathione disulfide. Hydrogen peroxide + 2 Glutathione <=> Glutathione disulfide + 2 H2O (R00274, EC 1.11.1.9). Catalysed by glutathione peroxidase: LF296_00730, LF296_07130, LF296_17585.
- Glutathione => Cys-Gly + L-Glutamate. Glutathione + H2O <=> Cys-Gly + L-Glutamate (R00494, EC 3.4.19.13). Catalysed by gamma-glutamyltranspeptidase / glutathione hydrolase: ggt (LF296_04925).
- Cys-Gly => Glycine + L-Cysteine. Cys-Gly + H2O <=> L-Cysteine + Glycine (R00899, EC 3.4.11.1, 3.4.11.2, 3.4.13.-). Catalysed by leucyl aminopeptidase: LF296_17245; aminopeptidase N: pepN (LF296_06725); dipeptidase D: LF296_09940.
- Glutathione + L-Amino acid => (5-L-Glutamyl)-L-amino acid + Cys-Gly. Glutathione + L-Amino acid <=> Cys-Gly + (5-L-Glutamyl)-L-amino acid (R01262, EC 2.3.2.2). Catalysed by gamma-glutamyltranspeptidase / glutathione hydrolase: ggt.
- RX + Glutathione => R-S-Glutathione. RX + Glutathione <=> Halide + R-S-Glutathione (R03522, EC 2.5.1.18). Catalysed by glutathione S-transferase: LF296_00635, LF296_07250, LF296_10400, LF296_11490, LF296_16335, LF296_17685.
- R-S-Glutathione => R-S-Cysteinylglycine + L-Glutamate. R-S-Glutathione + H2O <=> R-S-Cysteinylglycine + L-Glutamate (R03916, EC 2.3.2.2). Catalysed by gamma-glutamyltranspeptidase / glutathione hydrolase: ggt.
- R-S-Cysteinylglycine => S-Substituted L-cysteine + Glycine. R-S-Cysteinylglycine + H2O <=> S-Substituted L-cysteine + Glycine (R04951, EC 3.4.11.1, 3.4.11.2, 3.4.13.-). Catalysed by leucyl aminopeptidase: LF296_17245; aminopeptidase N: pepN; dipeptidase D: LF296_09940.
- NADP+ => NADPH. Isocitrate + NADP+ <=> 2-Oxoglutarate + CO2 + NADPH + H+ (R00267, EC 1.1.1.42). Catalysed by isocitrate dehydrogenase: icd (LF296_13720), LF296_13735.

[Other genes on the map]
- [EC:3.4.13.-]

[Modules complete in this genome]
- Glutathione biosynthesis, glutamate => glutathione (M00118)
